L-cysteine biosynthesis in Cajanus cajan

Class: Amino-acid biosynthesis. Proteins placed by automatic annotation (unreviewed entries).

Sub-pathway: L-cysteine from L-serine
Step 1 of 2: serine O-acetyltransferase (EC 2.3.1.30). Genes: KK1_002571 (A0A151SNH7)
  L-serine + acetyl-CoA = O-acetyl-L-serine + CoA [RHEA:24560]

Not placed at a step:
Other members. Genes: KK1_012847 (A0A151THL4), KK1_021613 (A0A151TLW1), KK1_006084 (A0A151U2A5)
